FMN biosynthesis in Pichia kudriavzevii

Class: Cofactor biosynthesis. Proteins placed by automatic annotation (unreviewed entries).

Other members. Genes: C5L36_0B00530 (A0A099NXH4)
